# Thiamine metabolism - Pectobacterium quasiaquaticum
KEGG pathway pqu00730
Organism: Pectobacterium quasiaquaticum (Prokaryotes > Bacteria > Enterobacteria > Pectobacterium)
Genes are placed on KEGG's reference pathway by orthology. The organism may not use every step.
Class: Metabolism > Metabolism of cofactors and vitamins

Thiamine biosynthesis, prokaryotes, AIR (+ DXP/tyrosine) => TMP/TPP (module M00127, complete in this genome):
Step 1: Sulfur-carrier protein => Adenylyl-[sulfur-carrier protein]. Sulfur-carrier protein + ATP <=> Adenylyl-[sulfur-carrier protein] + Diphosphate (R07459, EC 2.7.7.73). Catalysed by sulfur carrier protein ThiS adenylyltransferase: IG609_001085.
Step 2: Adenylyl-[sulfur-carrier protein] => Thiocarboxy-[sulfur-carrier protein]. [Enzyme]-S-sulfanylcysteine + Adenylyl-[sulfur-carrier protein] + Reduced acceptor <=> AMP + Thiocarboxy-[sulfur-carrier protein] + [Enzyme]-cysteine + Acceptor (R07461, EC 2.8.1.4). Catalysed by tRNA uracil 4-sulfurtransferase: thiI (IG609_014925).
Step 3: New starting compound: L-Tyrosine => Iminoglycine. L-Tyrosine + S-Adenosyl-L-methionine + Reduced acceptor <=> Iminoglycine + 4-Cresol + 5'-Deoxyadenosine + L-Methionine + Acceptor (R10246, EC 4.1.99.19). Catalysed by 2-iminoacetate synthase: thiH (IG609_001070).
Step 4: 1-Deoxy-D-xylulose 5-phosphate + Iminoglycine + Thiocarboxy-[sulfur-carrier protein] => 2-[(2R,5Z)-2-Carboxy-4-methylthiazol-5(2H)-ylidene]ethyl phosphate. 1-Deoxy-D-xylulose 5-phosphate + Iminoglycine + Thiocarboxy-[sulfur-carrier protein] <=> 2-[(2R,5Z)-2-Carboxy-4-methylthiazol-5(2H)-ylidene]ethyl phosphate + Sulfur-carrier protein + 2 H2O (R10247, EC 2.8.1.10). Catalysed by thiazole synthase: IG609_001075.
Step 5: 2-[(2R,5Z)-2-Carboxy-4-methylthiazol-5(2H)-ylidene]ethyl phosphate => 2-(2-Carboxy-4-methylthiazol-5-yl)ethyl phosphate. Reaction R09977. No gene is listed for this step.
Step 6: New starting compound: Aminoimidazole ribotide => 4-Amino-2-methyl-5-(phosphooxymethyl)pyrimidine. Aminoimidazole ribotide + S-Adenosyl-L-methionine <=> 4-Amino-2-methyl-5-(phosphooxymethyl)pyrimidine + 5'-Deoxyadenosine + L-Methionine + Formate + CO (R03472, EC 4.1.99.17). Catalysed by phosphomethylpyrimidine synthase: thiC (IG609_001095).
Step 7: 4-Amino-2-methyl-5-(phosphooxymethyl)pyrimidine => 4-Amino-5-hydroxymethyl-2-methylpyrimidine diphosphate. ATP + 4-Amino-2-methyl-5-(phosphooxymethyl)pyrimidine <=> ADP + 4-Amino-5-hydroxymethyl-2-methylpyrimidine diphosphate (R04509, EC 2.7.4.7). Catalysed by hydroxymethylpyrimidine/phosphomethylpyrimidine kinase: thiD (IG609_005810).
Step 8: 4-Amino-5-hydroxymethyl-2-methylpyrimidine diphosphate + 2-(2-Carboxy-4-methylthiazol-5-yl)ethyl phosphate => Thiamin monophosphate. 4-Amino-5-hydroxymethyl-2-methylpyrimidine diphosphate + 2-(2-Carboxy-4-methylthiazol-5-yl)ethyl phosphate <=> Thiamin monophosphate + Diphosphate + CO2 (R10712, EC 2.5.1.3). Catalysed by thiamine-phosphate pyrophosphorylase: thiE (IG609_001090).
Step 9: Thiamin monophosphate => Thiamin diphosphate. ATP + Thiamin monophosphate <=> ADP + Thiamin diphosphate (R00617, EC 2.7.4.16). Catalysed by thiamine-monophosphate kinase: thiL (IG609_014950).

Thiamine salvage pathway, HMP/HET => TMP (module M00899, partly present):
Step 1: 5-(2-Hydroxyethyl)-4-methylthiazole => 4-Methyl-5-(2-phosphooxyethyl)thiazole. Reaction R04448. No gene is listed for this step.
Step 2: New starting compound: 4-Amino-5-hydroxymethyl-2-methylpyrimidine => 4-Amino-2-methyl-5-(phosphooxymethyl)pyrimidine. ATP + 4-Amino-5-hydroxymethyl-2-methylpyrimidine <=> ADP + 4-Amino-2-methyl-5-(phosphooxymethyl)pyrimidine (R03471, EC 2.7.1.49). Catalysed by hydroxymethylpyrimidine/phosphomethylpyrimidine kinase: thiD.
Step 3: 4-Amino-2-methyl-5-(phosphooxymethyl)pyrimidine => 4-Amino-5-hydroxymethyl-2-methylpyrimidine diphosphate. Reaction R04509 (thiD), as in step 7 of module M00127.
Step 4: 4-Amino-5-hydroxymethyl-2-methylpyrimidine diphosphate + 4-Methyl-5-(2-phosphooxyethyl)thiazole => Thiamin monophosphate. 4-Amino-5-hydroxymethyl-2-methylpyrimidine diphosphate + 4-Methyl-5-(2-phosphooxyethyl)thiazole <=> Diphosphate + Thiamin monophosphate (R03223, EC 2.5.1.3). Catalysed by thiamine-phosphate pyrophosphorylase: thiE.

Further reactions:
  Thiamin monophosphate => Thiamine. Thiamin monophosphate + H2O <=> Thiamine + Orthophosphate (R02135, EC 3.1.3.1, 3.1.3.100). Catalysed by alkaline phosphatase: IG609_018600; ribosome biogenesis GTPase / thiamine phosphate phosphatase: rsgA (IG609_017730).
  Thiamin diphosphate => Thiamin monophosphate. Thiamin diphosphate + H2O <=> Thiamin monophosphate + Orthophosphate (R00615, EC 3.6.1.-). Catalysed by ribosome biogenesis GTPase / thiamine phosphate phosphatase: rsgA.
  Thiamin diphosphate => Thiamin triphosphate. Thiamin diphosphate + ADP <=> Thiamin triphosphate + AMP (R11319, EC 2.7.4.3). Catalysed by adenylate kinase: adk (IG609_014690).
  Thiamine => Thiamin monophosphate. ATP + Thiamine <=> ADP + Thiamin monophosphate (R02134, EC 2.7.1.89). Catalysed by thiamine kinase: thiK (IG609_012140).
  D-Glyceraldehyde 3-phosphate + Pyruvate => 1-Deoxy-D-xylulose 5-phosphate. Pyruvate + D-Glyceraldehyde 3-phosphate <=> 1-Deoxy-D-xylulose 5-phosphate + CO2 (R05636, EC 2.2.1.7). Catalysed by 1-deoxy-D-xylulose-5-phosphate synthase: dxs (IG609_014940).
  [Enzyme]-cysteine + L-Cysteine => [Enzyme]-S-sulfanylcysteine. [Enzyme]-cysteine + L-Cysteine <=> [Enzyme]-S-sulfanylcysteine + L-Alanine (R07460, EC 2.8.1.7). Catalysed by cysteine desulfurase: IG609_005555, dndA (IG609_007215).

Modules complete in this genome:
  Thiamine biosynthesis, prokaryotes, AIR (+ DXP/tyrosine) => TMP/TPP (M00127)
